A KEGG organism pathway
Organism: Actinomyces graevenitzii (Prokaryotes > Bacteria > Actinomycetota > Actinomyces)
Projected from a reference pathway through KEGG orthologs, so not all of it need apply to this organism.

Reactions:
  1-Acyl-sn-glycerol 3-phosphate => Phosphatidate. Phosphatidate + CoA <=> 1-Acyl-sn-glycerol 3-phosphate + Acyl-CoA (R02241, EC 2.3.1.51). Catalysed by 1-acyl-sn-glycerol-3-phosphate acyltransferase: M3I41_03715.
  sn-Glycerol 3-phosphate => Glycerol. sn-Glycerol 3-phosphate + H2O <=> Glycerol + Orthophosphate (R00841, EC 3.1.3.21). Catalysed by glycerol-1-phosphatase: M3I41_06585.
  Glycerol => sn-Glycerol 3-phosphate. ATP + Glycerol <=> ADP + sn-Glycerol 3-phosphate (R00847, EC 2.7.1.30). Catalysed by glycerol kinase: glpK (M3I41_01620).

The pathway described above: Glycerolipid metabolism - Actinomyces graevenitzii
KEGG pathway agh00561
Class: Metabolism > Lipid metabolism
